Galactose metabolism in Coriobacterium glomerans PW2

Class: Carbohydrate metabolism. Proteins placed by automatic annotation (unreviewed entries).

Member: UDP-glucose--hexose-1-phosphate uridylyltransferase (EC 2.7.7.12). Genes: galT (Corgl_1764, F2N9B1)
  alpha-D-galactose 1-phosphate + UDP-alpha-D-glucose = alpha-D-glucose 1-phosphate + UDP-alpha-D-galactose [RHEA:13989]
Member: UDP-glucose 4-epimerase (EC 5.1.3.2). Genes: Corgl_0205 (F2NAE6)
  UDP-alpha-D-glucose = UDP-alpha-D-galactose [RHEA:22168]
